EMBL GEMs Prosthecochloris aestuarii DSM 271: Fatty acid activation
Organism: Prosthecochloris aestuarii DSM 271
3 reactions and 2 genes.
The model file names no subsystems; reactions are grouped by the subsystem or pathway that their identifiers have in BiGG, VMH, KEGG or MetaCyc, so a group may be only a fragment of its pathway.

- ATP + CoA + Hexadecanoate (n-C16:0) => AMP + Palmitoyl-CoA (n-C16:0CoA) + Diphosphate in the cytosol. Fatty acid  CoA ligase  hexadecanoate (EC 6.2.1.3), encoded by WP_012505597.1 or WP_012505628.1.
- ATP + CoA + Hexadecenoate (n-C16:1) => AMP + Hexadecenoyl-CoA (n-C16:1CoA) + Diphosphate in the cytosol. Fatty acid  CoA ligase  hexadecenoate, encoded by WP_012505628.1.
- ATP + CoA + Octadecenoate (n-C18:1) => AMP + Octadecenoyl-CoA (n-C18:1CoA) + Diphosphate in the cytosol. Fatty acid  CoA ligase  octadecenoate, encoded by WP_012505628.1.